Organism: Paraburkholderia lacunae. Proteins placed by automatic annotation (unreviewed entries).

Member: alpha,alpha-trehalose-phosphate synthase (UDP-forming) (EC 2.4.1.15). Genes: otsA (DLM46_23035, A0A370N4H5), otsA (DLM46_21295, A0A370N5H5), otsA (DLM46_18335, A0A370N712), otsA (DLM46_06645, A0A370NE60)
  D-glucose 6-phosphate + UDP-alpha-D-glucose = alpha,alpha-trehalose 6-phosphate + UDP + H(+) [RHEA:18889]
Member: trehalose-phosphatase (EC 3.1.3.12). Genes: otsB (DLM46_18330, A0A370N6M7)
  alpha,alpha-trehalose 6-phosphate + H2O = alpha,alpha-trehalose + phosphate [RHEA:23420]
Other members. Genes: treZ (DLM46_24635, A0A370N3G4)

Pathway: trehalose biosynthesis (glycan biosynthesis) in Paraburkholderia lacunae.
